Organism: Actinidia chinensis
Source: MapMan bin assignment (PLAZA 5.0)

Genes assigned to this bin (7):
Actinidia00939, Actinidia01894, Actinidia05614, Actinidia09862, Actinidia11046, Actinidia13929, Actinidia29114

MapMan bin: Vesicle trafficking > post-Golgi trafficking > clathrin coated vesicle (CCV) machinery > clathrin triskelion structure > light chain
Identifier: 22.3.1.1.2
Parent bin: Vesicle trafficking > post-Golgi trafficking > clathrin coated vesicle (CCV) machinery > clathrin triskelion structure
